MapMan bin: Solute transport > channels > chloride anion channel (VCCN)
Species: Physcomitrium patens
Database: MapMan bin assignment (PLAZA 5.0)
Identifier: 24.3.8
Parent bin: Solute transport > channels

Genes assigned to this bin (11):
- LOC112279859 (voltage-dependent chloride channel 1, chloroplastic)
- LOC112280646 (voltage-dependent chloride channel 1, chloroplastic)
- Pp3c2_13700
- Pp3c14_6660
- LOC112280261 (voltage-dependent chloride channel 1, chloroplastic)
- LOC112283752 (voltage-dependent chloride channel 2, chloroplastic)
- Pp3c11_9440
- LOC112283714 (voltage-dependent chloride channel 2, chloroplastic)
- LOC112281362 (voltage-dependent chloride channel 1, chloroplastic)
- Pp3c1_34600
- Pp3c11_6680
